Glycogen biosynthesis in Persicimonas caeni

Class: Glycan biosynthesis. Proteins placed by automatic annotation (unreviewed entries).

Member: glucose-1-phosphate adenylyltransferase (EC 2.7.7.27). Genes: glgC (FIV42_04955, A0A4Y6PQQ1)
  alpha-D-glucose 1-phosphate + ATP + H(+) = ADP-alpha-D-glucose + diphosphate [RHEA:12120]
Member: starch synthase (EC 2.4.1.21). Genes: glgA (FIV42_02945, A0A4Y6PND3)
  [(1->4)-alpha-D-glucosyl](n) + ADP-alpha-D-glucose = [(1->4)-alpha-D-glucosyl](n+1) + ADP + H(+) [RHEA:18189]
Other members. Genes: glgB (FIV42_29310, A0A4Y6Q3Y6)
